CTP biosynthesis via de novo pathway in Micromonas commoda

Class: Pyrimidine metabolism. Proteins placed by automatic annotation (unreviewed entries).

Sub-pathway: CTP from UDP
Step 2 of 2: CTP synthase (glutamine hydrolyzing) (EC 6.3.4.2). Genes: MICPUN_55251 (C1FE03)
  UTP + L-glutamine + ATP + H2O = CTP + L-glutamate + ADP + phosphate + 2 H(+) [RHEA:26426]

Not placed at a step:
Other members. Genes: MICPUN_64424 (C1EI18)
